Pyruvate fermentation to lactate in Dromaius novaehollandiae

Class: Fermentation. Proteins placed by automatic annotation (unreviewed entries).

Sub-pathway: (S)-lactate from pyruvate
Step 1 of 1: L-lactate dehydrogenase (EC 1.1.1.27). Genes: LDHB (A0A7K9AMA5), LOC112978978 (A0A8C4K7R4)
  (S)-lactate + NAD(+) = pyruvate + NADH + H(+) [RHEA:23444]
